# Araha.4168s0010 targets

Organism: Arabidopsis halleri
Source: PlantRegMap
Method: promoter scan with the factor's binding motif, no further support

Genes with the motif in their promoter (271):
Araha.5892s0003, Araha.2119s0010, Araha.12632s0016, Araha.7166s0005, Araha.16267s0001, Araha.21002s0001, Araha.3837s0016, Araha.55677s0001, Araha.71473s0001, Araha.72358s0001, Araha.14819s0005, Araha.10082s0001, Araha.4538s0020, Araha.42727s0001, Araha.41074s0001, Araha.11559s0001, Araha.1545s0018, Araha.48303s0002, Araha.9776s0009, Araha.3499s0003, Araha.30096s0001, Araha.15651s0005, Araha.19157s0008, Araha.9507s0014, Araha.5749s0003,
Araha.4747s0016, Araha.4229s0010, Araha.6243s0002, Araha.12870s0001, Araha.12445s0007, Araha.38247s0001, Araha.29736s0002, Araha.1421s0016, Araha.14380s0004, Araha.12533s0001, Araha.51986s0001, Araha.8816s0001, Araha.3796s0004, Araha.1735s0001, Araha.1412s0012, Araha.11756s0016, Araha.11828s0004, Araha.0330s0006, Araha.12369s0006, Araha.11756s0065, Araha.8526s0001, Araha.6152s0005, Araha.67978s0002, Araha.25182s0005, Araha.32690s0002,
Araha.2152s0036, Araha.38916s0003, Araha.5150s0022, Araha.2490s0027, Araha.14758s0011, Araha.25962s0001, Araha.9206s0004, Araha.8354s0001, Araha.5821s0005, Araha.23269s0001, Araha.2760s0001, Araha.15110s0006, Araha.4931s0005, Araha.33521s0001, Araha.1388s0004, Araha.72187s0001, Araha.2135s0008, Araha.1682s0009, Araha.6900s0013, Araha.3055s0001, Araha.25099s0006, Araha.2152s0011, Araha.5131s0006, Araha.26147s0001, Araha.2119s0019,
Araha.18948s0008, Araha.1295s0004, Araha.22316s0001, Araha.0303s0002, Araha.16400s0001, Araha.46973s0001, Araha.65527s0001, Araha.11756s0415, Araha.1790s0005, Araha.18909s0001, Araha.17006s0011, Araha.3864s0007, Araha.5204s0013, Araha.10643s0003, Araha.0018s0020, Araha.14860s0003, Araha.4558s0001, Araha.10203s0004, Araha.36677s0001, Araha.40385s0003, Araha.14757s0004, Araha.11074s0003, Araha.14772s0003, Araha.6059s0002, Araha.5953s0007,
Araha.11756s0006, Araha.5839s0002, Araha.5259s0010, Araha.27704s0001, Araha.3864s0008, Araha.47291s0003, Araha.24483s0002, Araha.5305s0001, Araha.3415s0002, Araha.48336s0007, Araha.0253s0008, Araha.18696s0001, Araha.25503s0001, Araha.11756s0263, Araha.10136s0005, Araha.56551s0001, Araha.23444s0003, Araha.9450s0003, Araha.2773s0032, Araha.48445s0001, Araha.4281s0001, Araha.69271s0001, Araha.9581s0003, Araha.51873s0001, Araha.3364s0003,
Araha.1742s0007, Araha.3403s0033, Araha.19218s0003, Araha.4280s0009, Araha.15521s0014, Araha.4538s0031, Araha.3696s0001, Araha.8947s0002, Araha.2499s0003, Araha.30709s0003, Araha.5004s0017, Araha.2449s0005, Araha.1790s0004, Araha.65941s0001, Araha.2321s0007, Araha.5354s0006, Araha.1197s0001, Araha.51344s0001, Araha.12769s0005, Araha.7394s0001, Araha.5006s0026, Araha.5131s0008, Araha.3616s0001, Araha.17342s0001, Araha.3802s0003,
Araha.14812s0002, Araha.5092s0011, Araha.14597s0001, Araha.10463s0002, Araha.4474s0003, Araha.7999s0004, Araha.6022s0007, Araha.5526s0001, Araha.3969s0004, Araha.14819s0006, Araha.15162s0002, Araha.35580s0003, Araha.25503s0002, Araha.22206s0002, Araha.11713s0001, Araha.6747s0001, Araha.35400s0006, Araha.36297s0004, Araha.54378s0002, Araha.4229s0009, Araha.3601s0002, Araha.2214s0006, Araha.26377s0002, Araha.29758s0001, Araha.33702s0005,
Araha.10825s0007, Araha.9436s0003, Araha.5714s0006, Araha.12520s0005, Araha.7517s0015, Araha.15555s0002, Araha.25676s0009, Araha.2050s0007, Araha.3867s0001, Araha.18948s0009, Araha.12376s0003, Araha.25874s0005, Araha.29511s0001, Araha.56816s0001, Araha.16927s0001, Araha.0279s0001, Araha.31379s0005, Araha.3055s0007, Araha.8686s0003, Araha.0709s0009, Araha.14705s0003, Araha.14319s0007, Araha.61646s0002, Araha.19446s0001, Araha.47878s0001,
Araha.1610s0005, Araha.30043s0006, Araha.6196s0010, Araha.58822s0004, Araha.1647s0002, Araha.16220s0009, Araha.28771s0001, Araha.1589s0001, Araha.21767s0001, Araha.28740s0003, Araha.1631s0001, Araha.18872s0001, Araha.12133s0006, Araha.13695s0002, Araha.7562s0004, Araha.5942s0001, Araha.16221s0005, Araha.4092s0025, Araha.8775s0006, Araha.7305s0003, Araha.11756s0315, Araha.5540s0004, Araha.6847s0002, Araha.3055s0006, Araha.11699s0001,
Araha.12970s0011, Araha.9041s0002, Araha.48233s0001, Araha.26942s0002, Araha.21834s0001, Araha.9776s0010, Araha.15021s0001, Araha.19218s0007, Araha.2769s0005, Araha.42531s0003, Araha.9041s0001, Araha.5299s0004, Araha.0783s0018, Araha.6808s0007, Araha.34912s0002, Araha.27116s0001, Araha.23368s0018, Araha.1676s0002, Araha.12133s0001, Araha.4571s0002, Araha.7612s0024, Araha.9087s0013, Araha.3305s0003, Araha.14574s0002, Araha.70558s0001,
Araha.2893s0004, Araha.67978s0003, Araha.14813s0006, Araha.21181s0003, Araha.11756s0144, Araha.10371s0002, Araha.15929s0002, Araha.2923s0002, Araha.2880s0002, Araha.3396s0002, Araha.36294s0001, Araha.9917s0007, Araha.23803s0002, Araha.37876s0004, Araha.17156s0001, Araha.59727s0001, Araha.5099s0004, Araha.15429s0005, Araha.13521s0004, Araha.57686s0001, Araha.0602s0006
